Bacterial invasion of epithelial cells - Sardina pilchardus (sardine)
KEGG pathway spil05100
Organism: Sardina pilchardus (sardine) (Eukaryotes > Animals > Fishes > other Teleostei)
Projected from a reference pathway through KEGG orthologs, so not all of it need apply to this organism.
Class: Human Diseases > Infectious disease: bacterial

Interactions and regulation (reference wiring, genes placed by orthology)
Key: -> activation, -| inhibition, => induced expression, =| repressed expression, --- binding, -+- dissociation, ..> indirect effect, -/- lost interaction, ... state change.
134094282 [CDH1] group (134094282 [CDH1], 134094406 [CDH1], 134095807 [CDH1], 134095808 [CDH1]) -> ctnnb1/134072168 [CTNNB1]
ctnnb1/134072168 [CTNNB1] is linked to ctnna2/ctnna1 and arhgap10 (relation type not given)
arhgap10 -> actb2 group (actb2, 134080514 [ACTB_G1], 134080775 [ACTB_G1], 134080865 [ACTB_G1], 134080876 [ACTB_G1])
cbl ubiquitinates met
met phosphorylates gab1
gab1 -> pik3r2 group (pik3r2, pik3r1, pik3r3b, pik3cd, pik3cb, pik3ca, 134058325 [PIK3R1_2_3], 134102423 [PIK3R1_2_3], zgc:158659); crk/crkl/134080084 [CRK]
pik3r2 group -> cdc42l group (cdc42l, cdc42, 134072401 [CDC42], 134088048 [CDC42])
cdc42l group -> waslb/wasla
waslb/wasla -> actr2a group (actr2a, actr3b, arpc5b, arpc4, arpc4l, arpc3, arpc1a, arpc1b, arpc2, zgc:101810, 134064312 [ACTR2], 134061953 [ACTR3], 134089532 [ARPC5], 134101155 [ARPC5], zgc:86896)
actr2a group -> actb2 group
crk/crkl/134080084 [CRK] -> dock1
dock1 -> rac1a/134076817 [RAC1]
rac1a/134076817 [RAC1] -> wasf1/wasf2
wasf1/wasf2 -> actr2a group
src/134093087 [SRC] -> hcls1/134095372 [CTTN]; ptk2aa/ptk2ab
hcls1/134095372 [CTTN] -> dnm3b group (dnm3b, dnm1b, dnm1a, dnm3a, 134085452 [DNM2])
ptk2aa/ptk2ab -> bcar1
bcar1 phosphorylates pxna/134089735 [PXN]
pxna/134089735 [PXN] -> actb2 group
fn1a -> 134087378 [ITGA5] group (134087378 [ITGA5], 134093021 [ITGA5], 134075212 [ITGB1], 134075214 [ITGB1], 134075216 [ITGB1])
134087378 [ITGA5] group -> ilk
ilk phosphorylates pxna/134089735 [PXN]
134099071 [ARHGEF26] -> rhogc
rhogc -> elmo1/elmo2/elmo3
elmo1/elmo2/elmo3 -> dock1
vclb/134063627 [VCL] -> actb2 group

Genes
zgc:158659 (134059974): phosphatidylinositol-4,5-bisphosphate 3-kinase catalytic subunit alpha/beta/delta [K00922; EC 2.7.1.153]
pik3cd (134088126): phosphatidylinositol-4,5-bisphosphate 3-kinase catalytic subunit alpha/beta/delta [K00922; EC 2.7.1.153]
pik3cb (134099082): phosphatidylinositol-4,5-bisphosphate 3-kinase catalytic subunit alpha/beta/delta [K00922; EC 2.7.1.153]
pik3ca (134101825): phosphatidylinositol-4,5-bisphosphate 3-kinase catalytic subunit alpha/beta/delta [K00922; EC 2.7.1.153]
dnm3b (134070063): dynamin 1/3 [K01528; EC 3.6.5.5]
dnm1b (134088351): dynamin 1/3 [K01528; EC 3.6.5.5]
dnm1a (134101412): dynamin 1/3 [K01528; EC 3.6.5.5]
dnm3a (134102818): dynamin 1/3 [K01528; EC 3.6.5.5]
134072168: catenin beta 1 [K02105]
ctnnb1 (134083324): catenin beta 1 [K02105]
134058325: phosphoinositide-3-kinase regulatory subunit alpha/beta/delta [K02649]
pik3r2 (134069403): phosphoinositide-3-kinase regulatory subunit alpha/beta/delta [K02649]
pik3r1 (134101376): phosphoinositide-3-kinase regulatory subunit alpha/beta/delta [K02649]
pik3r3b (134101845): phosphoinositide-3-kinase regulatory subunit alpha/beta/delta [K02649]
134102423: phosphoinositide-3-kinase regulatory subunit alpha/beta/delta [K02649]
rac1a (134070708): Ras-related C3 botulinum toxin substrate 1 [K04392]
134076817: Ras-related C3 botulinum toxin substrate 1 [K04392]
134072401: cell division control protein 42 [K04393]
cdc42l (134082437): cell division control protein 42 [K04393]
134088048: cell division control protein 42 [K04393]
cdc42 (134093079): cell division control protein 42 [K04393]
134080084: C-crk adapter molecule crk [K04438]
crk (134099511): C-crk adapter molecule crk [K04438]
crkl (134100651): C-crk adapter molecule crk [K04438]
clta (134060047): clathrin light chain A [K04644]
cltb (134068473): clathrin light chain B [K04645]
cltca (134080654): clathrin heavy chain [K04646]
cltcl1 (134089124): clathrin heavy chain [K04646]
cltcb (134099074): clathrin heavy chain [K04646]
cbl (134066436): E3 ubiquitin-protein ligase CBL [K04707; EC 2.3.2.27]
met (134093525): (RefSeq) hepatocyte growth factor receptor isoform X1 [K05099; EC 2.7.10.1]
134094282: B-cadherin-like [K05689]
134094406: B-cadherin-like isoform X1 [K05689]
134095807: B-cadherin-like [K05689]
134095808: B-cadherin-like [K05689]
ctnna2 (134065843): (RefSeq) catenin alpha-2 isoform X1 [K05691]
ctnna1 (134068411): (RefSeq) catenin alpha-1 [K05691]
actb2 (134076379): (RefSeq) actin, cytoplasmic 2 [K05692]
134080514: actin, cytoplasmic 1 [K05692]
134080775: actin, cytoplasmic 1-like [K05692]
134080865: actin, cytoplasmic 1-like [K05692]
134080876: actin, cytoplasmic 1-like isoform X1 [K05692]
134063627: vinculin-like [K05700]
vclb (134069645): (RefSeq) vinculin b [K05700]
src (134087521): (RefSeq) proto-oncogene tyrosine-protein kinase Src isoform X1 [K05704; EC 2.7.10.2]
134093087: proto-oncogene tyrosine-protein kinase Src-like isoform X1 [K05704; EC 2.7.10.2]
fn1a (134078732): fibronectin 1 [K05717]
134075212: integrin beta-1-like [K05719]
134075214: integrin beta-1-like isoform X1 [K05719]
134075216: integrin beta-1-like [K05719]
ptk2aa (134073209): (RefSeq) protein tyrosine kinase 2aa isoform X1 [K05725; EC 2.7.10.2]
ptk2ab (134083316): (RefSeq) focal adhesion kinase 1 isoform X1 [K05725; EC 2.7.10.2]
bcar1 (134094690): breast cancer anti-estrogen resistance 1 [K05726]
wasf2 (134072496): (RefSeq) wiskott-Aldrich syndrome protein family member 2 [K05748]
wasf1 (134097330): (RefSeq) actin-binding protein WASF1 isoform X1 [K05753]
134089532: actin-related protein 2/3 complex subunit 5-like protein [K05754]
134101155: actin-related protein 2/3 complex subunit 5-like protein [K05754]
arpc5b (134101987): (RefSeq) actin-related protein 2/3 complex subunit 5b [K05754]
arpc4 (134091823): (RefSeq) actin-related protein 2/3 complex subunit 4 [K05755]
arpc4l (134092831): (RefSeq) actin related protein 2/3 complex, subunit 4, like [K05755]
arpc3 (134100558): (RefSeq) actin-related protein 2/3 complex subunit 3 [K05756]
arpc1a (134076380): (RefSeq) actin-related protein 2/3 complex subunit 1A [K05757]
arpc1b (134076381): (RefSeq) actin-related protein 2/3 complex subunit 1B [K05757]
zgc:86896 (134077240): (RefSeq) actin-related protein 2/3 complex subunit 1A-A [K05757]
arpc2 (134078104): (RefSeq) actin-related protein 2/3 complex subunit 2 [K05758]
134089735: paxillin [K05760]
pxna (134100335): paxillin [K05760]
hcls1 (134061874): (RefSeq) src substrate protein p85-like isoform X1 [K06106]
134095372: src substrate cortactin-like isoform X1 [K06106]
ilk (134100003): (RefSeq) integrin-linked protein kinase [K06272; EC 2.7.11.1]
cav1 (134094228): caveolin 1 [K06278]
shc1 (134083024): SHC-transforming protein 1 [K06279]
134087378: integrin alpha-5-like [K06484]
134093021: integrin alpha-5-like [K06484]
rhogc (134080437): ras homolog gene family, member Gc [K07863]
gab1 (134067833): GRB2-associated-binding protein 1 [K09593]
elmo1 (134073254): engulfment and cell motility protein 1 [K12366]
cav4b (134088238): caveolin 2 [K12958]
cav4a (134092271): caveolin 2 [K12958]
134092707: caveolin 2 [K12958]
cav3 (134091990): caveolin 3 [K12959]
134092143: caveolin 3 [K12959]
dock1 (134069794): dedicator of cytokinesis protein 1 [K13708]
mad2l2 (134088033): mitotic spindle assembly checkpoint protein MAD2B [K13728]
arhgap10 (134059924): Rho GTPase-activating protein 10 [K13736]
cd2ap (134097630): CD2-associated protein [K13738]
134099071: Rho guanine nucleotide exchange factor 26 [K13744]
septin12 (134077202): (RefSeq) septin-9 isoform X1 [K16938]
septin9a (134077493): (RefSeq) septin 9a isoform X1 [K16938]
septin3 (134087102): (RefSeq) neuronal-specific septin-3 isoform X1 [K16938]
septin9b (134094214): (RefSeq) septin 9b [K16938]
septin6 (134068400): (RefSeq) septin-6 isoform X1 [K16939]
134068960: septin-8-A-like isoform X1 [K16939]
septin8a (134080291): (RefSeq) septin-8-A [K16939]
septin2 (134077575): (RefSeq) septin-2 isoform X1 [K16942]
zgc:63587 (134088746): (RefSeq) septin-2 isoform X1 [K16942]
zgc:101810 (134059411): (RefSeq) actin-related protein 2 [K17260]
134064312: actin-related protein 2-B [K17260]
actr2a (134087133): (RefSeq) actin-related protein 2-A [K17260]
shc2 (134102391): SHC-transforming protein 2 [K17447]
shc3 (134100903): SHC-transforming protein 3 [K17448]
134095531: SHC-transforming protein 4 [K17449]
134061953: actin-related protein 3 [K18584]
actr3b (134065853): (RefSeq) actin-related protein 3B [K18584]
elmo2 (134092746): engulfment and cell motility protein 2 [K18985]
elmo3 (134093546): engulfment and cell motility protein 3 [K19241]
134085452: dynamin-2-like [K23484; EC 3.6.5.5]
waslb (134062082): (RefSeq) WASP like actin nucleation promoting factor b isoform X1 [K23612]
wasla (134093986): (RefSeq) WASP like actin nucleation promoting factor a isoform X1 [K23612]
